Parizonense (Penicillium-GEMs): Exchange and demand reactions
Organism: Penicillium arizonense
13 reactions.

Boundary reactions, CCO-EXTRACELLULAR, leaves the system: 2-OXOBUT-3-ENANOATE_CCO-EXTRACELLULAR no name; H2O; biomass extracellular.

Boundary reactions, CCO-EXTRACELLULAR, both ways: sulfur extracellular; pimelate boundary; Pi_CCO-EXTRACELLULAR no name; Iron 2 extracellular; phosphate extracellular; sulfate; ammonia; thiamine.

Boundary reactions, CCO-EXTRACELLULAR, enters the system: alpha-D-glucopyranose; oxygen.